Organism: Rattus norvegicus (translated from human by orthology)

Regulation collected from pathway and interaction resources:
1. A0A0G2JSI8 regulates transcription of [this gene product] [HTRIdb; PMID 20610535]
2. Binding partners, no direction known: A6HC66 [KEGG]; Myc [KEGG]; Setd2 [KEGG]

Target: Ldhal6b
Identifier: A0A8I6AFT6